Glycine, serine, alanine, and threonine metabolism in Acinetobacter tandoii DSM 14970 CIP 107469
Subsystem of EMBL GEMs Acinetobacter tandoii DSM 14970 CIP 107469, a genome-scale metabolic model of Acinetobacter tandoii DSM 14970 CIP 107469. It holds 3 reactions and 2 genes.
The model file names no subsystems; reactions are grouped by the subsystem or pathway that their identifiers have in BiGG, VMH, KEGG or MetaCyc, so a group may be only a fragment of its pathway.

1. HSDx, EC 1.1.1.3
   L-Homoserine + NAD+ <=> L-Aspartate 4-semialdehyde + H+ + NADH  (cytosol)
   Genes: F4W09_RS13810

2. L-allo-Threonine Aldolase, EC 4.1.2.5
   L-Allo-threonine => Acetaldehyde + Glycine  (cytosol)
   Genes: WP_016167431.1

3. Threonine aldolase, EC 4.1.2.5
   L-Threonine => Acetaldehyde + Glycine  (cytosol)
   Genes: WP_016167431.1